# Valine, leucine and isoleucine biosynthesis - Bradyrhizobium oligotrophicum
KEGG pathway aol00290
Organism: Bradyrhizobium oligotrophicum (Prokaryotes > Bacteria > Alphaproteobacteria > Bradyrhizobium)
Genes are placed on KEGG's reference pathway by orthology. The organism may not use every step.
Class: Metabolism > Amino acid metabolism

Valine/isoleucine biosynthesis, pyruvate => valine / 2-oxobutanoate => isoleucine (module M00019, complete in this genome):
(1) Pyruvate => (S)-2-Acetolactate. (S)-2-Acetolactate + CO2 <=> 2 Pyruvate (R00226, EC 2.2.1.6). Catalysed by acetolactate synthase I/II/III large subunit: S58_09200, S58_15790, S58_20390, S58_32850, S58_39030, S58_50210; acetolactate synthase I/III small subunit: S58_20410.
(2) (S)-2-Acetolactate <=> 3-Hydroxy-3-methyl-2-oxobutanoic acid (R05071, EC 1.1.1.86). Catalysed by ketol-acid reductoisomerase: S58_20440.
(3) 3-Hydroxy-3-methyl-2-oxobutanoic acid <=> (R)-2,3-Dihydroxy-3-methylbutanoate. (R)-2,3-Dihydroxy-3-methylbutanoate + NADP+ <=> 3-Hydroxy-3-methyl-2-oxobutanoic acid + NADPH + H+ (R04440, EC 1.1.1.86). Catalysed by ketol-acid reductoisomerase: S58_20440.
Alternative to steps 2-3: (S)-2-Acetolactate => (R)-2,3-Dihydroxy-3-methylbutanoate. (R)-2,3-Dihydroxy-3-methylbutanoate + NADP+ <=> (S)-2-Acetolactate + NADPH + H+ (R04439, EC 1.1.1.86). Catalysed by ketol-acid reductoisomerase: S58_20440.
(4) (R)-2,3-Dihydroxy-3-methylbutanoate => 3-Methyl-2-oxobutanoic acid. (R)-2,3-Dihydroxy-3-methylbutanoate <=> 3-Methyl-2-oxobutanoic acid + H2O (R04441, EC 4.2.1.9). Catalysed by dihydroxy-acid dehydratase: S58_35570, S58_48700, S58_52880.
(5) 3-Methyl-2-oxobutanoic acid => L-Valine. L-Valine + 2-Oxoglutarate <=> 3-Methyl-2-oxobutanoic acid + L-Glutamate (R01214, EC 2.6.1.42). Catalysed by branched-chain amino acid aminotransferase: S58_05670, S58_62120.
(6) New starting compound: 2-Oxobutanoate => (S)-2-Aceto-2-hydroxybutanoate. Pyruvate + 2-Oxobutanoate <=> (S)-2-Aceto-2-hydroxybutanoate + CO2 (R08648, EC 2.2.1.6). Catalysed by acetolactate synthase I/II/III large subunit: S58_09200, S58_15790, S58_20390, S58_32850, S58_39030, S58_50210; acetolactate synthase I/III small subunit: S58_20410.
(7) (S)-2-Aceto-2-hydroxybutanoate <=> (R)-3-Hydroxy-3-methyl-2-oxopentanoate (R05069, EC 1.1.1.86). Catalysed by ketol-acid reductoisomerase: S58_20440.
(8) (R)-3-Hydroxy-3-methyl-2-oxopentanoate <=> (R)-2,3-Dihydroxy-3-methylpentanoate. (R)-2,3-Dihydroxy-3-methylpentanoate + NADP+ <=> (R)-3-Hydroxy-3-methyl-2-oxopentanoate + NADPH + H+ (R05068, EC 1.1.1.86). Catalysed by ketol-acid reductoisomerase: S58_20440.
(9) (R)-2,3-Dihydroxy-3-methylpentanoate => (S)-3-Methyl-2-oxopentanoic acid. (R)-2,3-Dihydroxy-3-methylpentanoate <=> (S)-3-Methyl-2-oxopentanoic acid + H2O (R05070, EC 4.2.1.9). Catalysed by dihydroxy-acid dehydratase: S58_35570, S58_48700, S58_52880.
(10) (S)-3-Methyl-2-oxopentanoic acid => L-Isoleucine. L-Isoleucine + 2-Oxoglutarate <=> (S)-3-Methyl-2-oxopentanoic acid + L-Glutamate (R02199, EC 2.6.1.42). Catalysed by branched-chain amino acid aminotransferase: S58_05670, S58_62120.

Leucine biosynthesis, 2-oxoisovalerate => 2-oxoisocaproate (module M00432, complete in this genome):
(1) 3-Methyl-2-oxobutanoic acid + Acetyl-CoA => alpha-Isopropylmalate. alpha-Isopropylmalate + CoA <=> Acetyl-CoA + 3-Methyl-2-oxobutanoic acid + H2O (R01213, EC 2.3.3.13). Catalysed by 2-isopropylmalate synthase: S58_20980, S58_29780.
(2) alpha-Isopropylmalate <=> (2R,3S)-3-Isopropylmalate. alpha-Isopropylmalate <=> 2-Isopropylmaleate + H2O (R03968, EC 4.2.1.33). Catalysed by 3-isopropylmalate/(R)-2-methylmalate dehydratase large subunit: S58_03810, S58_21950; 3-isopropylmalate/(R)-2-methylmalate dehydratase small subunit: S58_03730, S58_21940. Then: (2R,3S)-3-Isopropylmalate <=> 2-Isopropylmaleate + H2O (R04001, EC 4.2.1.33). Catalysed by 3-isopropylmalate/(R)-2-methylmalate dehydratase large subunit: S58_03810, S58_21950; 3-isopropylmalate/(R)-2-methylmalate dehydratase small subunit: S58_03730, S58_21940.
(3) (2R,3S)-3-Isopropylmalate => 4-Methyl-2-oxopentanoate. (2R,3S)-3-Isopropylmalate + NAD+ <=> (2S)-2-Isopropyl-3-oxosuccinate + NADH + H+ (R04426, EC 1.1.1.85). Catalysed by 3-isopropylmalate dehydrogenase: S58_03610, S58_51540, S58_51850. Then: 4-Methyl-2-oxopentanoate + CO2 <=> (2S)-2-Isopropyl-3-oxosuccinate (R01652). Non-enzymatic.

Isoleucine biosynthesis, pyruvate => 2-oxobutanoate (module M00535, partly present):
(1) Pyruvate => (R)-2-Methylmalate. Reaction R07399. No gene is listed for this step.
(2) (R)-2-Methylmalate => 2-Methylmaleate. (R)-2-Methylmalate <=> 2-Methylmaleate + H2O (R03896, EC 4.2.1.35). Catalysed by 3-isopropylmalate/(R)-2-methylmalate dehydratase large subunit: S58_03810, S58_21950; 3-isopropylmalate/(R)-2-methylmalate dehydratase small subunit: S58_03730, S58_21940.
(3) 2-Methylmaleate => D-erythro-3-Methylmalate. 2-Methylmaleate + H2O <=> D-erythro-3-Methylmalate (R03898, EC 4.2.1.35). Catalysed by 3-isopropylmalate/(R)-2-methylmalate dehydratase large subunit: S58_03810, S58_21950; 3-isopropylmalate/(R)-2-methylmalate dehydratase small subunit: S58_03730, S58_21940.
(4) D-erythro-3-Methylmalate => 2-Oxobutanoate. 2-Oxobutanoate + CO2 + NADH + H+ <=> D-erythro-3-Methylmalate + NAD+ (R00994, EC 1.1.1.85). Catalysed by 3-isopropylmalate dehydrogenase: S58_03610, S58_51540, S58_51850.

Further reactions:
L-Threonine => 2-Oxobutanoate. L-Threonine <=> 2-Oxobutanoate + Ammonia (R00996, EC 4.3.1.19). Catalysed by threonine dehydratase: S58_17600, S58_20400, S58_25940, S58_37170.
L-Leucine <=> 4-Methyl-2-oxopentanoate. L-Leucine + 2-Oxoglutarate <=> 4-Methyl-2-oxopentanoate + L-Glutamate (R01090, EC 2.6.1.42). Catalysed by branched-chain amino acid aminotransferase: S58_05670, S58_62120.

Modules complete in this genome:
Valine/isoleucine biosynthesis, pyruvate => valine / 2-oxobutanoate => isoleucine (M00019)
Isoleucine biosynthesis, threonine => 2-oxobutanoate => isoleucine (M00570)
Leucine biosynthesis, 2-oxoisovalerate => 2-oxoisocaproate (M00432)
